Organism: Massilia timonae CCUG 45783. Proteins placed by automatic annotation (unreviewed entries).

Member: phosphogluconate dehydratase (EC 4.2.1.12). Genes: edd (HMPREF9710_01971, K9DVP3)
  6-phospho-D-gluconate = 2-dehydro-3-deoxy-6-phospho-D-gluconate + H2O [RHEA:17277]

Pathway: Entner-Doudoroff pathway (carbohydrate metabolism) in Massilia timonae CCUG 45783.
